Pathway: Exopolysaccharide biosynthesis - Psychrobacter cibarius
KEGG pathway pcia00543
Organism: Psychrobacter cibarius (Prokaryotes > Bacteria > other Gammaproteobacteria > Psychrobacter)
The steps and any description are KEGG's general ones. This genome's genes are matched to them by orthology.
Class: Metabolism > Glycan biosynthesis and metabolism

Genes:
* cysE (Q6344_06320): serine O-acetyltransferase [K00640; EC 2.3.1.30]
